16bestgem Saccharina japonica: ubiquinol-9 biosynthesis (eukaryotic)
Organism: Saccharina japonica
4 reactions and 19 genes.

1. 2-octaprenyl-3-methyl-5-hydroxy-6-methoxy-1,4-benzoquinone methyltransferase (2.1.1.64-RXN)
   S-adenosyl-L-methionine + 3-demethylubiquinol-9 → H+ + ubiquinol-9 + S-adenosyl-L-homocysteine  (cytosol)
   Genes: (SJ13007) or (SJ15004) or (SJ16864)

2. solanesyl-diphosphate:4-hydroxybenzoate nonaprenyltransferase (2.5.1.39-RXN)
   all-trans-nonaprenyl diphosphate + 4-Hydroxybenzoate → 4-hydroxy-3-nonaprenylbenzoate + diphosphate  (cytosol)
   Genes: (SJ07218 and SJ18754) or (SJ07219) or (SJ07218)

3. RXN-9242
   S-adenosyl-L-methionine + 2-methoxy-6-all trans-nonaprenyl-1,4-benzoquinol → H+ + 6-methoxy-3-methyl-2-all-trans-nonaprenyl-1,4-benzoquinol + S-adenosyl-L-homocysteine  (cytosol)
   Genes: (SJ11297) or (SJ18945) or (SJ18563 and SJ01643 and SJ08213 and SJ08214) or (SJ02842) or (SJ07072) or (SJ02693) or (SJ20751) or (SJ00609) or (SJ11757)

4. nonaprenyldihydroxybenzoate methyltransferase (RXN-9281)
   S-adenosyl-L-methionine + 3,4-dihydroxy-5-all-trans-nonaprenylbenzoate → H+ + 3-methoxy-4-hydroxy-5-all-trans-nonaprenylbenzoate + S-adenosyl-L-homocysteine  (cytosol)
   Genes: (SJ13007) or (SJ00077)

Genes: SJ13007, SJ15004, SJ16864, SJ07218, SJ18754, SJ07219, SJ11297, SJ18945, SJ18563, SJ01643, SJ08213, SJ08214, SJ02842, SJ07072, SJ02693, SJ20751, SJ00609, SJ11757, SJ00077